Ubiquinone and other terpenoid-quinone biosynthesis in unclassified Collinsella (metagenomic species pangenome msp_1159)
Subsystem of Gut microbiome atlas model msp_1159, a genome-scale metabolic model of unclassified Collinsella (metagenomic species pangenome msp_1159). It holds 7 reactions.
The model file names no subsystems; reactions are grouped by the subsystem or pathway that their identifiers have in BiGG, VMH, KEGG or MetaCyc, so a group may be only a fragment of its pathway.

1. L-Tyrosine:2-oxoglutarate aminotransferase, EC 2.6.1.1, 2.6.1.1, 2.6.1.9, 2.6.1.5, 2.6.1.57, 2.6.1.9
   2-Oxoglutarate + L-Tyrosine <=> L-Glutamate + p-hydroxyphenylpyruvate  (cytosol)

2. O-Succinylbenzoate:CoA ligase (AMP-forming), EC 6.2.1.26
   ATP + CoA + H+ + Succinylbenzoate => PPi + AMP + Succinylbenzoyl-CoA  (cytosol)

3. Octaprenyl-hydroxybenzoate decarboxylase, EC 4.1.1.-
   H+ + 3-Octaprenyl-4-hydroxybenzoate => CO2 + 2-Octaprenylphenol  (cytosol)

4. rxn03397, EC 2.1.1.-
   S-Adenosyl-L-methionine + 2-Octaprenyl-6-methoxy-1,4-benzoquinone => S-Adenosyl-homocysteine + H+ + 2-Octaprenyl-3-methyl-6-methoxy-1,4-benzoquinone  (cytosol)

5. rxn04674, EC 2.1.1.-
   S-Adenosyl-L-methionine + Demethylphylloquinone => S-Adenosyl-homocysteine + H+ + Vitamin K1  (cytosol)

6. s-adenosylmethione:2-demethylmenaquinol methyltransferase, EC 2.1.1.-
   S-Adenosyl-L-methionine + H+ + 2dmmq7 => S-Adenosyl-homocysteine + mql7  (cytosol)

7. rxn11642, EC 4.1.1.-
   CO2 + 2-Polyprenylphenol <=> H+ + 4-Hydroxy-3-polyprenylbenzoate  (cytosol)